Organism: Letharia columbiana. Proteins placed by automatic annotation (unreviewed entries).

Sub-pathway: CDP-diacylglycerol from sn-glycerol 3-phosphate
Step 3 of 3: phosphatidate cytidylyltransferase (EC 2.7.7.41). Genes: HO173_002689 (A0A8H6L8G5)
  a 1,2-diacyl-sn-glycero-3-phosphate + CTP + H(+) = a CDP-1,2-diacyl-sn-glycerol + diphosphate [RHEA:16229]

Not placed at a step:
Other members. Genes: HO173_006569 (A0A8H6FVD2)

Pathway: CDP-diacylglycerol biosynthesis (phospholipid metabolism) in Letharia columbiana.
